Target: DPF1
Organism: Homo sapiens
Evidence: text mining, prediction, high-throughput screens or automatic expansion of pathway diagrams; not curated as such by hand
Identifier: Q92782
Protein name: Zinc finger protein neuro-d4

Text-mined or predicted regulation:
- Transcription factors without a cited paper, each regulates transcription of DPF1: CTCF [ENCODE-proximal, PAZAR, DoRothEA confidence D]; CTCFL, KDM5B, KLF9, MBD3, NFYA, SIX5, SP1, ZBTB7A, ZNF143 [ReMap, DoRothEA confidence D]; E2F4, ETS1, FOS, FOXP1, PRDM14, RUNX1, TFAP2C, ZNF263 [PAZAR, DoRothEA confidence D]; NFYB [HOCOMOCO, ReMap, DoRothEA confidence C]; SOX2 [JASPAR, PAZAR, DoRothEA confidence C]